Aromatic Acid Breakdown in Inquilinus limosus
Subsystem of EMBL GEMs Inquilinus limosus, a genome-scale metabolic model of Inquilinus limosus. It holds 3 reactions and 5 genes.
The model file names no subsystems; reactions are grouped by the subsystem or pathway that their identifiers have in BiGG, VMH, KEGG or MetaCyc, so a group may be only a fragment of its pathway.

1. HPA permease (3HOXPACt2pp)
   H+ [periplasm] + 3 Hydroxyphenylacetic acid [periplasm] -> H+ [cytosol] + 3 Hydroxyphenylacetic acid [cytosol]
   Genes: WP_088152488.1 or WP_088152817.1

2. HPA monooxygenase (3HPAOX), EC 1.14.14.9
   H+ + Nicotinamide adenine dinucleotide - reduced + O2 + 3 Hydroxyphenylacetic acid -> H2O + Nicotinamide adenine dinucleotide + 3-4-Dihydroxyphenylacetate  (cytosol)

3. Phenylacetic acid transport via outer membrane porin (PACt1)
   Phenylacetic acid [extracellular space] <-> Phenylacetic acid [periplasm]
   Genes: WP_088149453.1 or WP_088151041.1 or WP_088155849.1

Genes: WP_088152488.1, WP_088152817.1, WP_088149453.1, WP_088151041.1, WP_088155849.1